Heme O biosynthesis in Vibrio agarilyticus

Class: Porphyrin-containing compound metabolism. Proteins placed by automatic annotation (unreviewed entries).

Sub-pathway: heme O from protoheme
Step 1 of 1: heme o synthase (EC 2.5.1.141). Genes: cyoE (HGP28_12975, A0A7X8TS71)
  heme b + (2E,6E)-farnesyl diphosphate + H2O = Fe(II)-heme o + diphosphate [RHEA:28070]
